Organism: Faecalibacter macacae. Proteins placed by automatic annotation (unreviewed entries).

Sub-pathway: AMP from ADP
Step 1 of 1: adenylate kinase (EC 2.7.4.3). Genes: adk (EAH69_03615, A0A3L9MMW7)
  AMP + ATP = 2 ADP [RHEA:12973]

Sub-pathway: AMP from adenine
Step 1 of 1: adenine phosphoribosyltransferase (EC 2.4.2.7). Genes: apt (EAH69_09395, A0A3L9M6X3)
  AMP + diphosphate = 5-phospho-alpha-D-ribose 1-diphosphate + adenine [RHEA:16609]

Pathway: AMP biosynthesis via salvage pathway (purine metabolism) in Faecalibacter macacae.
